Organism: Oryza alta
Source: MapMan bin assignment (PLAZA 5.0)

SRP (signal recognition particle) complex (16):
GWHGAZTO005296 GWHGAZTO006356 GWHGAZTO031530 GWHGAZTO035646 GWHGAZTO037889 GWHGAZTO038854 GWHGAZTO041488 GWHGAZTO047878 GWHGAZTO057641 GWHGAZTO058690 GWHGAZTO058691 GWHGAZTO069479 GWHGAZTO084583 GWHGAZTO086701 GWHGAZTO087548 GWHGAZTO094510

SRP (signal recognition particle) receptor complex (5):
GWHGAZTO049011, GWHGAZTO049386, GWHGAZTO087298, GWHGAZTO095647, GWHGAZTO095999

Sec61 subcomplex (15):
GWHGAZTO001148, GWHGAZTO008160, GWHGAZTO050946, GWHGAZTO065289, GWHGAZTO097367, GWHGAZTO022765, GWHGAZTO055781, GWHGAZTO013278, GWHGAZTO013892, GWHGAZTO052250, GWHGAZTO068554, GWHGAZTO016812, GWHGAZTO026094, GWHGAZTO003421, GWHGAZTO060275

Accessory component Sec62 (1):
GWHGAZTO018203

Accessory component Sec63 (2):
GWHGAZTO078505, GWHGAZTO028871

Accessory component TPR7 (4):
GWHGAZTO042134, GWHGAZTO042135, GWHGAZTO079370, GWHGAZTO089825

MapMan bin: Protein translocation > endoplasmic reticulum > co-translational insertion system
Identifier: 23.3.1
Parent bin: Protein translocation > endoplasmic reticulum
Child terms with annotated genes: Protein translocation > endoplasmic reticulum > co-translational insertion system > SRP (signal recognition particle) complex (16); Protein translocation > endoplasmic reticulum > co-translational insertion system > SRP (signal recognition particle) receptor complex (5); Protein translocation > endoplasmic reticulum > co-translational insertion system > Sec61 subcomplex (15); Protein translocation > endoplasmic reticulum > co-translational insertion system > accessory component Sec62 (1); Protein translocation > endoplasmic reticulum > co-translational insertion system > accessory component Sec63 (2); Protein translocation > endoplasmic reticulum > co-translational insertion system > accessory component TPR7 (4)
